One subsystem of Path2Models BMID000000142304, a genome-scale metabolic model of Thielavia terrestris (strain ATCC 38088 / NRRL 8126): 6 reactions and 5 genes.
The model assigns no subsystems; reactions are grouped by the KEGG pathway of their KEGG reaction, so a group may be only a fragment of its pathway. Arrows are two-way because the pipeline did not curate directions.

- H(+) + glycolate + Cl(-) ⇌ chloroacetate + H2O in the intracellular. Chloroacetic acid halidohydrolase (EC 3.8.1.10, 3.8.1.2, 3.8.1.3, 3.8.1.9), encoded by THITE_2106401 or THITE_2117382.
- 2 H(+) + NADH(2-) + chloroacetate ⇌ chloroacetaldehyde + H2O + NAD(+) in the intracellular. Chloroacetaldehyde:NAD+ oxidoreductase (EC 1.2.1.-, 1.2.1.3), encoded by THITE_2123173.
- H(+) + NADH(2-) + trans-3-Chloroallyl aldehyde ⇌ 3-chloroprop-2-en-1-ol + NAD(+) in the intracellular. trans-3-Chloro-2-propene-1-ol:NAD+ oxidoreductase (EC 1.1.1.1), encoded by THITE_2106655 or THITE_2171621.
- H(+) + NADH(2-) + cis-3-Chloroallyl aldehyde ⇌ cis-3-chloroprop-2-en-1-ol + NAD(+) in the intracellular. cis-3-chloro-2-propene-1-ol:NAD+ oxidoreductase (EC 1.1.1.1), encoded by THITE_2106655 or THITE_2171621.
- H2O + trans-3-Chloroallyl aldehyde ⇌ 2 H(+) + 3-chloroacrylate in the intracellular. R05237 (EC 1.2.1.3), encoded by THITE_2123173.
- H2O + cis-3-Chloroallyl aldehyde ⇌ 2 H(+) + cis-3-Chloroacrylic acid in the intracellular. R05238 (EC 1.2.1.3), encoded by THITE_2123173.

Genes: THITE_2106401, THITE_2117382, THITE_2106655, THITE_2171621, THITE_2123173

Subsystem: Chloroalkane and chloroalkene degradation